Purine nucleoside salvage in Kordia periserrulae

Class: Purine metabolism. Proteins placed by automatic annotation (unreviewed entries).

Other members. Genes: C8N46_11051 (A0A2T6BT01)
